Organism: Rhizophagus irregularis DAOM 197198w. Proteins placed by automatic annotation (unreviewed entries).

Member: diacylglycerol O-acyltransferase (EC 2.3.1.20). Genes: RirG_221200 (A0A015LM78)
  an acyl-CoA + a 1,2-diacyl-sn-glycerol = a triacyl-sn-glycerol + CoA [RHEA:10868]

Pathway: triacylglycerol biosynthesis (glycerolipid metabolism) in Rhizophagus irregularis DAOM 197198w.
